# Nutrient uptake > nitrogen assimilation > nitrate uptake system > nitrate-CPK-NLP signalling network > nitrate response regulator kinase (CPK10/30)

Organism: Utricularia gibba
Source: MapMan bin assignment (PLAZA 5.0)

Genes assigned to this bin (2):
- unitig_46.g18471
- unitig_37.g12739

Identifier: 25.1.2.4.1
Parent bin: Nutrient uptake > nitrogen assimilation > nitrate uptake system > nitrate-CPK-NLP signalling network
